Organism: Zostera marina
Source: MapMan bin assignment (PLAZA 5.0)

Genes assigned to this bin (1):
- Zosma06g04700

MapMan bin: Vesicle trafficking > post-Golgi trafficking > vesicle tethering > RAB-GTPase membrane association > RAB-GTPase geranylgeranyltransferase (RGT) complex > subunit beta
Identifier: 22.3.4.4.1.2
Parent bin: Vesicle trafficking > post-Golgi trafficking > vesicle tethering > RAB-GTPase membrane association > RAB-GTPase geranylgeranyltransferase (RGT) complex
